CMP-3-deoxy-D-manno-octulosonate biosynthesis in Comamonas terrigena

Class: Nucleotide-sugar biosynthesis. Proteins placed by automatic annotation (unreviewed entries).

Sub-pathway: CMP-3-deoxy-D-manno-octulosonate from 3-deoxy-D-manno-octulosonate and CTP
Step 1 of 1: 3-deoxy-manno-octulosonate cytidylyltransferase (EC 2.7.7.38). Genes: kdsB (CRM82_13430, A0A2A7UW32)
  3-deoxy-alpha-D-manno-oct-2-ulosonate + CTP = CMP-3-deoxy-beta-D-manno-octulosonate + diphosphate [RHEA:23448]
